Organism: Panicum hallii
Source: MapMan bin assignment (PLAZA 5.0)

Genes assigned to this bin (15):
Pahal.2G344500 Pahal.2G344600 Pahal.2G400000 Pahal.2G400400 Pahal.3G093800 Pahal.3G094100 Pahal.3G249800 Pahal.3G448900 Pahal.3G449300 Pahal.8G219000 Pahal.9G091900 Pahal.9G092000 Pahal.9G109400 Pahal.9G511266 Pahal.9G595700

MapMan bin: Chromatin organisation > chromatin structure > DNA wrapping > histone (H2A)
Identifier: 12.1.1.1
Parent bin: Chromatin organisation > chromatin structure > DNA wrapping
